Organism: Ornithinimicrobium avium AMA3305, genome GCF_003351765.1 (Actinomycetota); 4 of 9 orthologous groups of one pathway present.

- PncB, Nicotinate phosphoribosyltransferase (COG1488; EC 6.3.4.21): DV701_RS00385 (WP_114926613.1, 433 aa)
- NadD, Nicotinate mononucleotide adenylyltransferase (COG1057; EC 2.7.7.18): DV701_RS01095 (WP_229574901.1, 190 aa)
- NadE, NAD+ synthase (COG0171; EC 6.3.1.5): DV701_RS03595 (WP_114927102.1, 281 aa)
- PncC, Nicotinamide mononucleotide deamidase (COG1546; EC 3.5.1.42): DV701_RS00025 (WP_114926557.1, 179 aa), DV701_RS03465 (WP_114927084.1, 161 aa)
Not found in this genome: NadB (COG0029), NadA (COG0379), NadC (COG0157), NadR (COG1056), NadR3 (COG3172)

Pathway or system: NAD biosynthesis.
